One subsystem of EMBL GEMs Thermicanus aegyptius DSM 12793, a genome-scale metabolic model of Thermicanus aegyptius DSM 12793: 3 reactions and 2 genes.
The model file names no subsystems; reactions are grouped by the subsystem or pathway that their identifiers have in BiGG, VMH, KEGG or MetaCyc, so a group may be only a fragment of its pathway.

reaction | equation | compartment | EC | gene rule | PMID
L-2,3,4,5-tetrahydrodipicolinate N2-acetyltransferase | Acetyl-CoA + H2O + 2,3,4,5-Tetrahydrodipicolinate -> CoA + N-Acetyl-L-2-amino-6-oxopimelate | cytosol | 2.3.1.89 | WP_005586324.1 | -
E N-acetyl-L,L-diaminopimelate aminotransferase | L-Glutamate + N-Acetyl-L-2-amino-6-oxopimelate <-> 2-Oxoglutarate + N6-Acetyl-LL-2,6-diaminoheptanedioate | cytosol | 2.6.1.- | WP_028987271.1 | -
N-acetyl-L,L-diaminopimelate deacetylase | H2O + N6-Acetyl-LL-2,6-diaminoheptanedioate <-> LL-2,6-Diaminoheptanedioate + Acetate | cytosol | 3.5.1.47 | - | -

Genes: WP_028987271.1, WP_005586324.1

Subsystem: Lysine biosynthesis